MapMan bin: RNA biosynthesis > RNA polymerase II-dependent transcription > transcription co-activation > TAF module shared with SAGA/TFIId complexes > component TAF5
Species: Chenopodium quinoa
Database: MapMan bin assignment (MapMan store resource 546)
Identifier: 15.3.4.1.1
Parent bin: RNA biosynthesis > RNA polymerase II-dependent transcription > transcription co-activation > TAF module shared with SAGA/TFIId complexes

Genes assigned to this bin (2):
- aur62013801-ra
- aur62023356-ra
